MapMan bin: Protein homeostasis > ubiquitin-proteasome system > ubiquitin-fold protein conjugation > RUB/NEDD8 conjugation (neddylation) > RUB activating E1 heterodimer > large component ECR1
Species: Calamus simplicifolius
Database: MapMan bin assignment (PLAZA 5.0)
Identifier: 19.2.2.3.2.1
Parent bin: Protein homeostasis > ubiquitin-proteasome system > ubiquitin-fold protein conjugation > RUB/NEDD8 conjugation (neddylation) > RUB activating E1 heterodimer

Genes assigned to this bin (3):
- CALSI_Maker00008725
- CALSI_Maker00032498
- CALSI_Maker00014551
